A KEGG organism pathway
Organism: Mycobacterium seoulense (Prokaryotes > Bacteria > Actinomycetota > Mycobacterium)
Derived from the reference map by orthology, which does not show that the pathway is active here.

Reactions:
* Perillyl aldehyde => Perillic acid. Perillyl aldehyde + H2O + NAD+ <=> Perillic acid + NADH + H+ (R06366, EC 1.2.1.3). Catalysed by aldehyde dehydrogenase (NAD+): MSEO_30390, MSEO_23400, MSEO_12090, MSEO_25790, MSEO_26540, MSEO_29660, MSEO_29920, MSEO_31510, aldA (MSEO_33410), MSEO_41400, MSEO_42000, MSEO_43100.
* (+)-trans-Carveol => (+)-(S)-Carvone. (+)-trans-Carveol + NAD+ <=> (+)-(S)-Carvone + NADH + H+ (R06117, EC 1.1.1.275). Catalysed by (+)-trans-carveol dehydrogenase: MSEO_31990.
* (R)-Limonene => Limonene-1,2-epoxide. (R)-Limonene + NADH + Oxygen + H+ <=> Limonene-1,2-epoxide + NAD+ + H2O (R06398, EC 1.14.13.107). Catalysed by limonene 1,2-monooxygenase: MSEO_15320, MSEO_35140.
* Limonene-1,2-epoxide => Limonene-1,2-diol. Limonene-1,2-epoxide + H2O <=> Limonene-1,2-diol (R05784, EC 3.3.2.8). Catalysed by limonene-1,2-epoxide hydrolase: MSEO_15750, MSEO_16390, MSEO_05970.
* (S)-Limonene => (4S)-Limonene-1,2-epoxide. (S)-Limonene + NADH + H+ + Oxygen <=> (4S)-Limonene-1,2-epoxide + NAD+ + H2O (R09385, EC 1.14.13.107). Catalysed by limonene 1,2-monooxygenase: MSEO_15320, MSEO_35140.
* (4S)-Limonene-1,2-epoxide => (1R,2R,4S)-Limonene-1,2-diol. (4S)-Limonene-1,2-epoxide + H2O <=> (1R,2R,4S)-Limonene-1,2-diol (R09387, EC 3.3.2.8). Catalysed by limonene-1,2-epoxide hydrolase: MSEO_15750, MSEO_16390, MSEO_05970.
* (S)-Limonene => (4S)-Limonene-1,2-epoxide. (S)-Limonene + NADPH + Oxygen + H+ <=> (4S)-Limonene-1,2-epoxide + NADP+ + H2O (R09389, EC 1.14.13.107). Catalysed by limonene 1,2-monooxygenase: MSEO_15320, MSEO_35140.
* (R)-Limonene => Limonene-1,2-epoxide. (R)-Limonene + NADPH + Oxygen + H+ <=> Limonene-1,2-epoxide + NADP+ + H2O (R09393, EC 1.14.13.107). Catalysed by limonene 1,2-monooxygenase: MSEO_15320, MSEO_35140.

Name of this pathway: Limonene and pinene degradation - Mycobacterium seoulense
KEGG pathway mseo00903
Class: Metabolism > Metabolism of terpenoids and polyketides
